Organism: Ewingella americana B6-1, genome GCF_014233485.1 (Gammaproteobacteria); 7 of 8 orthologous groups of one pathway present.

- UbiE, Ubiquinone/menaquinone biosynthesis C-methylase UbiE/MenG (COG2226): GXP68_RS04260 (WP_185689377.1, 256 aa), GXP68_RS07940 (WP_185689798.1, 271 aa), GXP68_RS09585 (WP_034790751.1, 247 aa), GXP68_RS11400 (WP_185687850.1, 244 aa), GXP68_RS14650 (WP_185688262.1, 263 aa), GXP68_RS16350 (WP_185688456.1, 244 aa), GXP68_RS19980 (WP_034794926.1, 251 aa), GXP68_RS21395 (WP_185690415.1, 231 aa), GXP68_RS21580 (WP_185690526.1, 200 aa)
- CypX, Cytochrome P450 (COG2124; EC 1.14.14.46): GXP68_RS05235 (WP_185689479.1, 397 aa)
- BioF, 7-keto-8-aminopelargonate synthetase (COG0156; EC 2.3.1.47): GXP68_RS14655 (WP_185688263.1, 383 aa), GXP68_RS20795 (WP_185688893.1, 398 aa)
- BioA, Adenosylmethionine-8-amino-7-oxononanoate aminotransferase (COG0161; EC 2.6.1.62): GXP68_RS14665 (WP_185688264.1, 425 aa)
- BioD, Dethiobiotin synthetase (COG0132; EC 6.3.3.3): GXP68_RS10765 (WP_185687782.1, 228 aa)
- BioB, Biotin synthase (COG0502; EC 2.8.1.6): GXP68_RS14660 (WP_185690230.1, 345 aa)
- BirA2, Biotin-protein ligase (COG0340; EC 6.3.4.15): GXP68_RS19870 (WP_185688798.1, 319 aa)
Not found in this genome: BioW (COG1424)

Pathway or system: Biotin biosynthesis.
